Cytoskeleton organisation > microfilament network
Spirodela polyrhiza, MapMan bin assignment (PLAZA 5.0)

Identifier: 20.2
Parent bin: Cytoskeleton organisation
Child terms with annotated genes: Cytoskeleton organisation > microfilament network > actin filament protein (5); Cytoskeleton organisation > microfilament network > actin polymerisation (39); Cytoskeleton organisation > microfilament network > actin organisation (3); Cytoskeleton organisation > microfilament network > myosin microfilament-based motor protein activities (15); Cytoskeleton organisation > microfilament network > actin-membrane compartment interaction (4)

Cytoskeleton organisation > microfilament network > actin filament protein (5):
Spipo17G0011900, Spipo17G0011400, Spipo0G0103500, Spipo21G0004900, Spipo17G0033900

Cytoskeleton organisation > microfilament network > actin polymerisation (39):
Spipo0G0146300, Spipo11G0059700, Spipo12G0029800, Spipo12G0057500, Spipo13G0015600, Spipo14G0015600, Spipo14G0019900, Spipo14G0054800, Spipo15G0003300, Spipo15G0011200, Spipo16G0010800, Spipo16G0053700, Spipo19G0008800, Spipo1G0017400, Spipo1G0066800, Spipo1G0105700, Spipo20G0015900, Spipo22G0001100, Spipo22G0036300, Spipo23G0023400, Spipo23G0043600, Spipo24G0006200, Spipo26G0026000, Spipo2G0091300, Spipo2G0098100,
Spipo3G0036300, Spipo4G0036300, Spipo4G0045100, Spipo4G0051300, Spipo4G0085400, Spipo5G0011500, Spipo5G0017500, Spipo5G0036300, Spipo5G0065900, Spipo8G0019700, Spipo8G0039800, Spipo8G0046800, Spipo8G0050000, Spipo9G0059400

Cytoskeleton organisation > microfilament network > actin organisation (3):
- Spipo29G0004800
- Spipo4G0097400
- Spipo24G0003700

Cytoskeleton organisation > microfilament network > myosin microfilament-based motor protein activities (15):
- Spipo8G0014600
- Spipo24G0019900
- Spipo0G0072800
- Spipo20G0038100
- Spipo11G0040800
- Spipo17G0043700
- Spipo15G0029100
- Spipo2G0011900
- Spipo16G0032400
- Spipo21G0021700
- Spipo1G0126200
- Spipo15G0047600
- Spipo5G0029100
- Spipo1G0043600
- Spipo1G0016400

Cytoskeleton organisation > microfilament network > actin-membrane compartment interaction (4):
Spipo6G0043400, Spipo22G0024000, Spipo9G0029700, Spipo2G0016800
